A KEGG organism pathway
Organism: Cryptotermes secundus (drywood termite) (Eukaryotes > Animals > Insects > other Insecta)
Genes are placed on KEGG's reference pathway by orthology. The organism may not use every step.

[Reactions]
- 1-Phosphatidyl-D-myo-inositol => (GlcNAc)1 (Ino-P)1. UDP-N-acetyl-D-glucosamine + 1-Phosphatidyl-D-myo-inositol <=> UDP + G00143 (R05916, EC 2.4.1.198). Catalysed by phosphatidylinositol N-acetylglucosaminyltransferase subunit A: PIG-A (111865130); phosphatidylinositol N-acetylglucosaminyltransferase subunit C: PIG-C (111865809).

This pathway is Glycosylphosphatidylinositol (GPI)-anchor biosynthesis - Cryptotermes secundus (drywood termite).
KEGG pathway csec00563
Class: Metabolism > Glycan biosynthesis and metabolism

[Modules complete in this genome]
- GPI-anchor remodeling (M00983)
